L-phenylalanine biosynthesis in Paracoccus subflavus

Class: Amino-acid biosynthesis. Proteins placed by automatic annotation (unreviewed entries).

Sub-pathway: phenylpyruvate from prephenate
Step 1 of 1: prephenate dehydratase (EC 4.2.1.51). Genes: EYE42_01895 (A0A4Q9GBY6)
  prephenate + H(+) = 3-phenylpyruvate + CO2 + H2O [RHEA:21648]
